# Photosynthesis > photophosphorylation > chlororespiration > NADH dehydrogenase-like (NDH) complex > assembly and maintenance > assembly factor (CRR3)

Organism: Carpinus fangiana
Source: MapMan bin assignment (PLAZA 5.0)

Genes assigned to this bin (1):
- Cfa014982

Identifier: 1.1.8.1.6.4
Parent bin: Photosynthesis > photophosphorylation > chlororespiration > NADH dehydrogenase-like (NDH) complex > assembly and maintenance
